L-valine degradation in Kineobactrum salinum

Class: Amino-acid degradation. Proteins placed by automatic annotation (unreviewed entries).

Member: 3-hydroxyisobutyrate dehydrogenase (EC 1.1.1.31). Genes: mmsB (G3T16_05880, A0A6C0TZB9)
  3-hydroxy-2-methylpropanoate + NAD(+) = 2-methyl-3-oxopropanoate + NADH + H(+) [RHEA:17681]
